L-arginine degradation via AST pathway in Shewanella fodinae

Class: Amino-acid degradation. Proteins placed by automatic annotation (unreviewed entries).

Sub-pathway: L-glutamate and succinate from L-arginine
Step 2 of 5: N-succinylarginine dihydrolase (EC 3.5.3.23). Genes: astB (EDC91_10988, A0A4R2FEW2)
  N(2)-succinyl-L-arginine + 2 H2O + 2 H(+) = N(2)-succinyl-L-ornithine + 2 NH4(+) + CO2 [RHEA:19533]
Step 4 of 5: succinylglutamate-semialdehyde dehydrogenase (EC 1.2.1.71). Genes: astD (EDC91_12531, A0A4R2F4N7)
  N-succinyl-L-glutamate 5-semialdehyde + NAD(+) + H2O = N-succinyl-L-glutamate + NADH + 2 H(+) [RHEA:10812]
Step 5 of 5: succinylglutamate desuccinylase (EC 3.5.1.96). Genes: astE (EDC91_11527, A0A4R2F805)
  N-succinyl-L-glutamate + H2O = L-glutamate + succinate [RHEA:15169]
